# Pantothenate and CoA biosynthesis - Streptococcus gallolyticus UCN34
KEGG pathway sga00770
Organism: Streptococcus gallolyticus UCN34 (Prokaryotes > Bacteria > Bacilli > Streptococcus)
The steps and any description are KEGG's general ones. This genome's genes are matched to them by orthology.
Class: Metabolism > Metabolism of cofactors and vitamins

Pantothenate biosynthesis, valine/L-aspartate => pantothenate (module M00119, complete in this genome):
1. L-Valine <=> 3-Methyl-2-oxobutanoic acid. L-Valine + 2-Oxoglutarate <=> 3-Methyl-2-oxobutanoic acid + L-Glutamate (R01214, EC 2.6.1.42). Catalysed by branched-chain amino acid aminotransferase: GALLO_0979.
2. 3-Methyl-2-oxobutanoic acid => 2-Dehydropantoate. 5,10-Methylenetetrahydrofolate + 3-Methyl-2-oxobutanoic acid + H2O <=> Tetrahydrofolate + 2-Dehydropantoate (R01226, EC 2.1.2.11). Catalysed by 3-methyl-2-oxobutanoate hydroxymethyltransferase: panB (GALLO_0161).
3. 2-Dehydropantoate <=> (R)-Pantoate. (R)-Pantoate + NADP+ <=> 2-Dehydropantoate + NADPH + H+ (R02472, EC 1.1.1.169). Catalysed by 2-dehydropantoate 2-reductase: panE (GALLO_0232).
4. New starting compound: L-Aspartate => beta-Alanine. L-Aspartate <=> beta-Alanine + CO2 (R00489, EC 4.1.1.11). Catalysed by aspartate 1-decarboxylase: panD (GALLO_0159).
5. (R)-Pantoate + beta-Alanine => Pantothenate. ATP + (R)-Pantoate + beta-Alanine <=> AMP + Diphosphate + Pantothenate (R02473, EC 6.3.2.1). Catalysed by pantoate--beta-alanine ligase: panC (GALLO_0160).

Coenzyme A biosynthesis, pantothenate => CoA (module M00120, complete in this genome):
1. Pantothenate => D-4'-Phosphopantothenate. ATP + Pantothenate <=> ADP + D-4'-Phosphopantothenate (R03018, EC 2.7.1.33). Catalysed by type I pantothenate kinase: coaA (GALLO_1139).
2. D-4'-Phosphopantothenate => (R)-4'-Phosphopantothenoyl-L-cysteine. CTP + D-4'-Phosphopantothenate + L-Cysteine <=> CMP + Diphosphate + (R)-4'-Phosphopantothenoyl-L-cysteine (R04231, EC 6.3.2.5). Catalysed by phosphopantothenate---cysteine ligase (CTP): GALLO_1120.
3. (R)-4'-Phosphopantothenoyl-L-cysteine => Pantetheine 4'-phosphate. (R)-4'-Phosphopantothenoyl-L-cysteine <=> Pantetheine 4'-phosphate + CO2 (R03269, EC 4.1.1.36). Catalysed by phosphopantothenoylcysteine decarboxylase: GALLO_1121.
4. Pantetheine 4'-phosphate <=> Dephospho-CoA. ATP + Pantetheine 4'-phosphate <=> Diphosphate + Dephospho-CoA (R03035, EC 2.7.7.3). Catalysed by pantetheine-phosphate adenylyltransferase: coaD (GALLO_0538).
5. Dephospho-CoA => CoA. ATP + Dephospho-CoA <=> ADP + CoA (R00130, EC 2.7.1.24). Catalysed by dephospho-CoA kinase: coaE (GALLO_1627).

Further reactions:
  CoA + Apo-[acyl-carrier protein] => Acyl-carrier protein + Adenosine 3',5'-bisphosphate. CoA + Apo-[acyl-carrier protein] <=> Adenosine 3',5'-bisphosphate + Acyl-carrier protein (R01625, EC 2.7.8.7). Catalysed by holo-[acyl-carrier protein] synthase: GALLO_1887.
  Pyruvate => (S)-2-Acetolactate. (S)-2-Acetolactate + CO2 <=> 2 Pyruvate (R00226, EC 2.2.1.6). Catalysed by acetolactate synthase I/II/III large subunit: ilvB (GALLO_0305), alsS (GALLO_0838); acetolactate synthase I/III small subunit: ilvH (GALLO_0306).
  (S)-2-Acetolactate => (R)-2,3-Dihydroxy-3-methylbutanoate. (R)-2,3-Dihydroxy-3-methylbutanoate + NADP+ <=> (S)-2-Acetolactate + NADPH + H+ (R04439, EC 1.1.1.86). Catalysed by ketol-acid reductoisomerase: ilvC (GALLO_0307).
  (R)-2,3-Dihydroxy-3-methylbutanoate => 3-Methyl-2-oxobutanoic acid. (R)-2,3-Dihydroxy-3-methylbutanoate <=> 3-Methyl-2-oxobutanoic acid + H2O (R04441, EC 4.2.1.9). Catalysed by dihydroxy-acid dehydratase: ilvD (GALLO_0304).
  Pantetheine => Pantetheine 4'-phosphate. ATP + Pantetheine <=> ADP + Pantetheine 4'-phosphate (R02971, EC 2.7.1.33). Catalysed by type I pantothenate kinase: coaA.
  N-((R)-Pantothenoyl)-L-cysteine => (R)-4'-Phosphopantothenoyl-L-cysteine. ATP + N-((R)-Pantothenoyl)-L-cysteine <=> ADP + (R)-4'-Phosphopantothenoyl-L-cysteine (R04391, EC 2.7.1.33). Catalysed by type I pantothenate kinase: coaA.

Modules complete in this genome:
  Valine/isoleucine biosynthesis, pyruvate => valine / 2-oxobutanoate => isoleucine (M00019)
  Pantothenate biosynthesis, valine/L-aspartate => pantothenate (M00119)
  Coenzyme A biosynthesis, pantothenate => CoA (M00120)
